Organism: Chromatium okenii. Proteins placed by automatic annotation (unreviewed entries).

Member: ferredoxin:protochlorophyllide reductase (ATP-dependent) (EC 1.3.7.7). Genes: bchB (CXB77_09180, A0A2S7XQL2), bchL (CXB77_09170, A0A2S7XRB4), bchN (CXB77_09185, A0A2S7XRH9)
  chlorophyllide a + oxidized 2[4Fe-4S]-[ferredoxin] + 2 ADP + 2 phosphate = protochlorophyllide a + reduced 2[4Fe-4S]-[ferredoxin] + 2 ATP + 2 H2O [RHEA:28202]

Pathway: bacteriochlorophyll biosynthesis (light-independent) (porphyrin-containing compound metabolism) in Chromatium okenii.
